Organism: Pseudonocardia benzenivorans CB1190. Proteins placed by automatic annotation (unreviewed entries).

Sub-pathway: (S)-malate from isocitrate
Step 2 of 2: malate synthase (EC 2.3.3.9). Genes: glcB (Psed_4782, F4D1L6)
  glyoxylate + acetyl-CoA + H2O = (S)-malate + CoA + H(+) [RHEA:18181]

Pathway: glyoxylate cycle (carbohydrate metabolism) in Pseudonocardia benzenivorans CB1190.
